A KEGG organism pathway
Organism: Aurantimonas sp. HBX-1 (Prokaryotes > Bacteria > Alphaproteobacteria > Aurantimonas)
The steps and any description are KEGG's general ones. This genome's genes are matched to them by orthology.
Only part of this genome's gene assignments is listed here.

Reactions:
Chloroacetic acid => Glycolate. Chloroacetic acid + H2O <=> Glycolate + Hydrochloric acid (R05287, EC 3.8.1.2). Catalysed by 2-haloacid dehalogenase: LXB15_03945.
3-Chloro-cis,cis-muconate => Protoanemonin. 3-Chloro-cis,cis-muconate <=> Protoanemonin + Hydrochloric acid + CO2 (R05390, EC 5.5.1.1). Catalysed by muconate cycloisomerase: LXB15_20750.

Name of this pathway: Chlorocyclohexane and chlorobenzene degradation - Aurantimonas sp. HBX-1
KEGG pathway aub00361
Class: Metabolism > Xenobiotics biodegradation and metabolism
